# Solute transport > primary active transport > V-type ATPase complex > membrane V0 subcomplex > subunit a

Organism: Eucalyptus grandis
Source: MapMan bin assignment (PLAZA 5.0)

Genes assigned to this bin (4):
LOC104418866 LOC104421696 LOC104432837 LOC104448799

Identifier: 24.1.1.1.1
Parent bin: Solute transport > primary active transport > V-type ATPase complex > membrane V0 subcomplex
